# Chromatin organisation > post-translational histone modification > histone lysine methylation > class-I histone methyltransferase activities > PRC2 histone methylation complex > VRN/FIS/EMF core subcomplexes > component EMF2/VRN2/FIS2

Organism: Calamus simplicifolius
Source: MapMan bin assignment (PLAZA 5.0)

Genes assigned to this bin (2):
- CALSI_Maker00033882
- CALSI_Maker00046331

Identifier: 12.3.3.2.1.1.3
Parent bin: Chromatin organisation > post-translational histone modification > histone lysine methylation > class-I histone methyltransferase activities > PRC2 histone methylation complex > VRN/FIS/EMF core subcomplexes
